Organism: Minwuia thermotolerans. Proteins placed by automatic annotation (unreviewed entries).

Sub-pathway: L-histidine from 5-phospho-alpha-D-ribose 1-diphosphate
Step 1 of 9: ATP phosphoribosyltransferase (EC 2.4.2.17). Genes: hisG (CVT23_02020, A0A2M9G6Z8)
  1-(5-phospho-beta-D-ribosyl)-ATP + diphosphate = 5-phospho-alpha-D-ribose 1-diphosphate + ATP [RHEA:18473]
Step 2 of 9: phosphoribosyl-ATP diphosphatase (EC 3.6.1.31). Genes: hisE (CVT23_10350, A0A2M9G160)
  1-(5-phospho-beta-D-ribosyl)-ATP + H2O = 1-(5-phospho-beta-D-ribosyl)-5'-AMP + diphosphate + H(+) [RHEA:22828]
Step 3 of 9: phosphoribosyl-AMP cyclohydrolase (EC 3.5.4.19); phosphoribosyl-ATP diphosphatase (EC 3.6.1.31). Genes: hisI (CVT23_21670, A0A2M9FVN0)
  1-(5-phospho-beta-D-ribosyl)-5'-AMP + H2O = 1-(5-phospho-beta-D-ribosyl)-5-[(5-phospho-beta-D-ribosylamino)methylideneamino]imidazole-4-carboxamide [RHEA:20049]
  1-(5-phospho-beta-D-ribosyl)-ATP + H2O = 1-(5-phospho-beta-D-ribosyl)-5'-AMP + diphosphate + H(+) [RHEA:22828]
Step 4 of 9: 1-(5-phosphoribosyl)-5-[(5-phosphoribosylamino)methylideneamino]imidazole-4-carboxamide isomerase (EC 5.3.1.16). Genes: hisA (CVT23_16515, A0A2M9FYM4)
  1-(5-phospho-beta-D-ribosyl)-5-[(5-phospho-beta-D-ribosylamino)methylideneamino]imidazole-4-carboxamide = 5-[(5-phospho-1-deoxy-D-ribulos-1-ylimino)methylamino]-1-(5-phospho-beta-D-ribosyl)imidazole-4-carboxamide [RHEA:15469]
Step 5 of 9: imidazole glycerol-phosphate synthase (EC 4.3.2.10). Genes: hisF (CVT23_16510, A0A2M9FYL9), CVT23_02990 (A0A2M9G675)
  5-[(5-phospho-1-deoxy-D-ribulos-1-ylimino)methylamino]-1-(5-phospho-beta-D-ribosyl)imidazole-4-carboxamide + L-glutamine = D-erythro-1-(imidazol-4-yl)glycerol 3-phosphate + 5-amino-1-(5-phospho-beta-D-ribosyl)imidazole-4-carboxamide + L-glutamate + H(+) [RHEA:24793]
Step 5 of 9: imidazole glycerol-phosphate synthase (EC 4.3.2.10); glutaminase (EC 3.5.1.2). Genes: hisH (CVT23_16525, A0A2M9FYM8), hisH (CVT23_02985, A0A2M9G681)
  5-[(5-phospho-1-deoxy-D-ribulos-1-ylimino)methylamino]-1-(5-phospho-beta-D-ribosyl)imidazole-4-carboxamide + L-glutamine = D-erythro-1-(imidazol-4-yl)glycerol 3-phosphate + 5-amino-1-(5-phospho-beta-D-ribosyl)imidazole-4-carboxamide + L-glutamate + H(+) [RHEA:24793]
  L-glutamine + H2O = L-glutamate + NH4(+) [RHEA:15889]
Step 6 of 9: imidazoleglycerol-phosphate dehydratase (EC 4.2.1.19). Genes: hisB (CVT23_16530, A0A2M9FYM2)
  D-erythro-1-(imidazol-4-yl)glycerol 3-phosphate = 3-(imidazol-4-yl)-2-oxopropyl phosphate + H2O [RHEA:11040]
Step 7 of 9: histidinol-phosphate transaminase (EC 2.6.1.9). Genes: hisC (CVT23_05280, A0A2M9G4Z6)
  L-histidinol phosphate + 2-oxoglutarate = 3-(imidazol-4-yl)-2-oxopropyl phosphate + L-glutamate [RHEA:23744]
Step 9 of 9: histidinol dehydrogenase (EC 1.1.1.23). Genes: hisD (CVT23_02025, A0A2M9G6Y4)
  L-histidinol + 2 NAD(+) + H2O = L-histidine + 2 NADH + 3 H(+) [RHEA:20641]

Not placed at a step:
Other members. Genes: hisZ (CVT23_17690, A0A2M9FXN1)

Pathway: L-histidine biosynthesis (amino-acid biosynthesis) in Minwuia thermotolerans.
